A KEGG organism pathway
Organism: Streptomyces caniscabiei (Prokaryotes > Bacteria > Actinomycetota > Streptomyces)
Genes are placed on KEGG's reference pathway by orthology. The organism may not use every step.

## Reaction sequence 1
1. D-Glyceraldehyde 3-phosphate + Pyruvate <=> 1-Deoxy-D-xylulose 5-phosphate. Pyruvate + D-Glyceraldehyde 3-phosphate <=> 1-Deoxy-D-xylulose 5-phosphate + CO2 (R05636, EC 2.2.1.7). Catalysed by 1-deoxy-D-xylulose-5-phosphate synthase: dxs (IHE65_10380), dxs (IHE65_05680).
2. 1-Deoxy-D-xylulose 5-phosphate => 2-C-Methyl-D-erythritol 4-phosphate. 2-C-Methyl-D-erythritol 4-phosphate + NADP+ <=> 1-Deoxy-D-xylulose 5-phosphate + NADPH + H+ (R05688, EC 1.1.1.267). Catalysed by 1-deoxy-D-xylulose-5-phosphate reductoisomerase: dxr (IHE65_11770).
3. 2-C-Methyl-D-erythritol 4-phosphate => 4-(Cytidine 5'-diphospho)-2-C-methyl-D-erythritol. 2-C-Methyl-D-erythritol 4-phosphate + CTP <=> 4-(Cytidine 5'-diphospho)-2-C-methyl-D-erythritol + Diphosphate (R05633, EC 2.7.7.60). Catalysed by 2-C-methyl-D-erythritol 4-phosphate cytidylyltransferase: ispD (IHE65_24545).
4. 4-(Cytidine 5'-diphospho)-2-C-methyl-D-erythritol => 2-Phospho-4-(cytidine 5'-diphospho)-2-C-methyl-D-erythritol. 4-(Cytidine 5'-diphospho)-2-C-methyl-D-erythritol + ATP <=> 2-Phospho-4-(cytidine 5'-diphospho)-2-C-methyl-D-erythritol + ADP (R05634, EC 2.7.1.148). Catalysed by 4-diphosphocytidyl-2-C-methyl-D-erythritol kinase: IHE65_26475.
5. 2-Phospho-4-(cytidine 5'-diphospho)-2-C-methyl-D-erythritol => 2-C-Methyl-D-erythritol 2,4-cyclodiphosphate. 2-Phospho-4-(cytidine 5'-diphospho)-2-C-methyl-D-erythritol <=> 2-C-Methyl-D-erythritol 2,4-cyclodiphosphate + CMP (R05637, EC 4.6.1.12). Catalysed by 2-C-methyl-D-erythritol 2,4-cyclodiphosphate synthase: ispF (IHE65_24550).
6. 2-C-Methyl-D-erythritol 2,4-cyclodiphosphate => 1-Hydroxy-2-methyl-2-butenyl 4-diphosphate. 2-C-Methyl-D-erythritol 2,4-cyclodiphosphate + 2 Reduced ferredoxin <=> 1-Hydroxy-2-methyl-2-butenyl 4-diphosphate + H2O + 2 Oxidized ferredoxin (R08689, EC 1.17.7.1). Catalysed by (E)-4-hydroxy-3-methylbut-2-enyl-diphosphate synthase: ispG (IHE65_11760), ispG (IHE65_05685). Alternatively: 1-Hydroxy-2-methyl-2-butenyl 4-diphosphate + H2O + Oxidized flavodoxin <=> 2-C-Methyl-D-erythritol 2,4-cyclodiphosphate + Reduced flavodoxin (R10859, EC 1.17.7.3). Catalysed by (E)-4-hydroxy-3-methylbut-2-enyl-diphosphate synthase: ispG.
7. 1-Hydroxy-2-methyl-2-butenyl 4-diphosphate => Isopentenyl diphosphate. 1-Hydroxy-2-methyl-2-butenyl 4-diphosphate + 2 Reduced ferredoxin + 2 H+ <=> Isopentenyl diphosphate + 2 Oxidized ferredoxin + H2O (R05884, EC 1.17.7.4). Catalysed by 4-hydroxy-3-methylbut-2-en-1-yl diphosphate reductase: IHE65_15750.
8. Isopentenyl diphosphate <=> Dimethylallyl diphosphate (R01123, EC 5.3.3.2). Catalysed by isopentenyl-diphosphate Delta-isomerase: idi (IHE65_05775).

## Reaction sequence 2
1. Dimethylallyl diphosphate + Isopentenyl diphosphate => Geranyl diphosphate. Dimethylallyl diphosphate + Isopentenyl diphosphate <=> Diphosphate + Geranyl diphosphate (R01658, EC 2.5.1.1). Catalysed by geranylgeranyl diphosphate synthase, type I: IHE65_14070, IHE65_02000, IHE65_04425, IHE65_05705, IHE65_05425, IHE65_02030.
2. Geranyl diphosphate + Isopentenyl diphosphate => trans,trans-Farnesyl diphosphate. Geranyl diphosphate + Isopentenyl diphosphate <=> Diphosphate + trans,trans-Farnesyl diphosphate (R02003, EC 2.5.1.10). Catalysed by geranylgeranyl diphosphate synthase, type I: IHE65_14070, IHE65_02000, IHE65_04425, IHE65_05705, IHE65_05425, IHE65_02030.
3. trans,trans-Farnesyl diphosphate + Isopentenyl diphosphate => Geranylgeranyl diphosphate. trans,trans-Farnesyl diphosphate + Isopentenyl diphosphate <=> Diphosphate + Geranylgeranyl diphosphate (R02061, EC 2.5.1.29). Catalysed by geranylgeranyl diphosphate synthase, type I: IHE65_14070, IHE65_02000, IHE65_04425, IHE65_05705, IHE65_05425, IHE65_02030.

## Further reactions
* Acetyl-CoA <=> Acetoacetyl-CoA. 2 Acetyl-CoA <=> CoA + Acetoacetyl-CoA (R00238, EC 2.3.1.9). Catalysed by acetyl-CoA C-acetyltransferase: IHE65_26870, IHE65_31790, IHE65_42695, IHE65_13360, IHE65_33720, IHE65_01145, IHE65_05870.
* trans-Anhydromevalonate 5-phosphate => Isopentenyl phosphate. trans-Anhydromevalonate 5-phosphate <=> Isopentenyl phosphate + CO2 (R12895, EC 4.1.1.126). Catalysed by flavin prenyltransferase: IHE65_18325.
* Geranyl diphosphate + Isopentenyl diphosphate => 2-cis,6-trans-Farnesyl diphosphate. Geranyl diphosphate + Isopentenyl diphosphate <=> 2-cis,6-trans-Farnesyl diphosphate + Diphosphate (R08528, EC 2.5.1.68). Catalysed by short-chain Z-isoprenyl diphosphate synthase: IHE65_15840.
* 1-Hydroxy-2-methyl-2-butenyl 4-diphosphate => Dimethylallyl diphosphate. Dimethylallyl diphosphate + 2 Oxidized ferredoxin + H2O <=> 1-Hydroxy-2-methyl-2-butenyl 4-diphosphate + 2 Reduced ferredoxin + 2 H+ (R08210, EC 1.17.7.4). Catalysed by 4-hydroxy-3-methylbut-2-en-1-yl diphosphate reductase: IHE65_15750.
* trans,trans-Farnesyl diphosphate => di-trans,poly-cis-Undecaprenyl diphosphate. trans,trans-Farnesyl diphosphate + 8 Isopentenyl diphosphate <=> di-trans,poly-cis-Undecaprenyl diphosphate + 8 Diphosphate (R06447, EC 2.5.1.31). Catalysed by undecaprenyl diphosphate synthase: IHE65_30450.

Name of this pathway: Terpenoid backbone biosynthesis - Streptomyces caniscabiei
KEGG pathway scae00900
Class: Metabolism > Metabolism of terpenoids and polyketides

Terpenoids, also known as isoprenoids, are a large class of natural products consisting of isoprene (C5) units. There are two biosynthetic pathways, the mevalonate pathway and the non-mevalonate pathway or the MEP/DOXP pathway, for the terpenoid building blocks: isopentenyl diphosphate (IPP) and dimethylallyl diphosphate (DMAPP). The action of prenyltransferases then generates higher-order building blocks: geranyl diphosphate (GPP), farsenyl diphosphate (FPP), and geranylgeranyl diphosphate (GGPP), which are the precursors of monoterpenoids (C10), sesquiterpenoids (C15), and diterpenoids (C20), respectively. Condensation of these building blocks gives rise to the precursors of sterols (C30) and carotenoids (C40). The MEP/DOXP pathway is absent in higher animals and fungi, but in green plants the MEP/DOXP and mevalonate pathways co-exist in separate cellular compartments. The MEP/DOXP pathway, operating in the plastids, is responsible for the formation of essential oil monoterpenes and linalyl acetate, some sesquiterpenes, diterpenes, and carotenoids and phytol. The mevalonate pathway, operating in the cytosol, gives rise to triterpenes, sterols, and most sesquiterpenes.

## Modules complete in this genome
* C10-C20 isoprenoid biosynthesis, bacteria (M00364)
* C10-C20 isoprenoid biosynthesis, archaea (M00365)
* C5 isoprenoid biosynthesis, non-mevalonate pathway (M00096)
